A KEGG organism pathway
Organism: Corynebacterium glutamicum ATCC 13032 (Bielefeld) (Prokaryotes > Bacteria > Actinomycetota > Corynebacterium)
Projected from a reference pathway through KEGG orthologs, so not all of it need apply to this organism.

Reaction sequence 1:
1. L-Glutamate => N-Acetyl-L-glutamate. Acetyl-CoA + L-Glutamate <=> CoA + N-Acetyl-L-glutamate (R00259, EC 2.3.1.1). Catalysed by glutamate N-acetyltransferase / amino-acid N-acetyltransferase: argJ (cg1581); N-acetylglutamate synthase: cg3035.
2. N-Acetyl-L-glutamate => N-Acetyl-L-glutamate 5-phosphate. ATP + N-Acetyl-L-glutamate <=> ADP + N-Acetyl-L-glutamate 5-phosphate (R02649, EC 2.7.2.8). Catalysed by acetylglutamate kinase: argB (cg1582).
3. N-Acetyl-L-glutamate 5-phosphate => N-Acetyl-L-glutamate 5-semialdehyde. N-Acetyl-L-glutamate 5-semialdehyde + Orthophosphate + NADP+ <=> N-Acetyl-L-glutamate 5-phosphate + NADPH + H+ (R03443, EC 1.2.1.38). Catalysed by N-acetyl-gamma-glutamyl-phosphate reductase: argC (cg1580).
4. N-Acetyl-L-glutamate 5-semialdehyde => N-Acetylornithine. N-Acetylornithine + 2-Oxoglutarate <=> N-Acetyl-L-glutamate 5-semialdehyde + L-Glutamate (R02283, EC 2.6.1.11). Catalysed by acetylornithine/N-succinyldiaminopimelate aminotransferase: argD (cg1583).
5. N-Acetylornithine <=> L-Ornithine. N-Acetylornithine + L-Glutamate <=> L-Ornithine + N-Acetyl-L-glutamate (R02282, EC 2.3.1.35). Catalysed by glutamate N-acetyltransferase / amino-acid N-acetyltransferase: argJ.

Reaction sequence 2:
1. Carbamoyl phosphate + L-Ornithine => L-Citrulline. Carbamoyl phosphate + L-Ornithine <=> Orthophosphate + L-Citrulline (R01398, EC 2.1.3.3). Catalysed by ornithine carbamoyltransferase: argF (cg1584).
2. L-Citrulline + L-Aspartate => N-(L-Arginino)succinate. ATP + L-Citrulline + L-Aspartate <=> AMP + Diphosphate + N-(L-Arginino)succinate (R01954, EC 6.3.4.5). Catalysed by argininosuccinate synthase: argG (cg1586).
3. N-(L-Arginino)succinate => L-Arginine + Fumarate. N-(L-Arginino)succinate <=> Fumarate + L-Arginine (R01086, EC 4.3.2.1). Catalysed by argininosuccinate lyase: argH (cg1588).

Reaction sequence 3 (genes listed for only part of it):
1. Ammonia => L-Glutamine. ATP + L-Glutamate + Ammonia <=> ADP + Orthophosphate + L-Glutamine (R00253, EC 6.3.1.2). Catalysed by glutamine synthetase: glnA (cg2429), glnA2 (cg2447).
2. L-Glutamine => Carbamoyl phosphate. 2 ATP + L-Glutamine + HCO3- + H2O <=> 2 ADP + Orthophosphate + L-Glutamate + Carbamoyl phosphate (R00575, EC 6.3.5.5). Catalysed by carbamoyl-phosphate synthase large subunit: carB (cg1813); carbamoyl-phosphate synthase small subunit: carA (cg1814).
3. Carbamoyl phosphate => L-Citrulline. Reaction R01398 (argF), as in step 1 of reaction sequence 2.
4. L-Citrulline => N-(L-Arginino)succinate. Reaction R01954 (argG), as in step 2 of reaction sequence 2.
5. N-(L-Arginino)succinate => L-Arginine. Reaction R01086 (argH), as in step 3 of reaction sequence 2.
6. L-Arginine => CO2 + Ammonia. Reaction R13308. No gene is listed for this step.

Further reactions:
L-Glutamate <=> Ammonia. L-Glutamate + NADP+ + H2O <=> 2-Oxoglutarate + Ammonia + NADPH + H+ (R00248, EC 1.4.1.4). Catalysed by glutamate dehydrogenase (NADP+): gdh (cg2280).
L-Glutamine => Ammonia. L-Glutamine + H2O <=> L-Glutamate + Ammonia (R00256, EC 3.5.1.2, 6.3.5.5). Catalysed by glutaminase: glsK (cg2728); carbamoyl-phosphate synthase large subunit: carB; carbamoyl-phosphate synthase small subunit: carA; phosphoribosylformylglycinamidine synthase subunit PurQ / glutaminase: purQ (cg2863).
Urea => Ammonia + HCO3-. Urea + 2 H2O <=> HCO3- + 2 Ammonia (R13420, EC 3.5.1.5). Catalysed by urease subunit alpha: ureC (cg0115); urease subunit beta: ureB (cg0114); urease subunit gamma: ureA (cg0113).
2-Oxoglutarate => L-Glutamate. L-Alanine + 2-Oxoglutarate <=> Pyruvate + L-Glutamate (R00258, EC 2.6.1.2). Catalysed by alanine-synthesizing transaminase: cg3149.

Name of this pathway: Arginine biosynthesis - Corynebacterium glutamicum ATCC 13032 (Bielefeld)
KEGG pathway cgb00220
Class: Metabolism > Amino acid metabolism

Modules complete in this genome:
Ornithine biosynthesis, glutamate => ornithine (M00028)
Arginine biosynthesis, ornithine => arginine (M00844)
